# Fluorobenzoate degradation - Rhodothermaceae bacterium RA
KEGG pathway rbar00364
Organism: Rhodothermaceae bacterium RA (Prokaryotes > Bacteria > Rhodothermota > unclassified Rhodothermaceae)
Derived from the reference map by orthology, which does not show that the pathway is active here.
Class: Metabolism > Xenobiotics biodegradation and metabolism

## Reactions
- 5-Fluoromuconolactone => 2-Maleylacetate. 5-Fluoromuconolactone + H2O <=> 2-Maleylacetate + Hydrofluoric acid (R08120, EC 3.1.1.45). Catalysed by carboxymethylenebutenolidase: AWN76_013335, AWN76_001735.
- 4-Fluoromuconolactone => 2-Maleylacetate. 4-Fluoromuconolactone + H2O <=> 2-Maleylacetate + Hydrofluoric acid (R08121, EC 3.1.1.45). Catalysed by carboxymethylenebutenolidase: AWN76_013335, AWN76_001735.
